Pathway: One carbon pool by folate - Sporolactobacillus terrae
KEGG pathway stea00670
Organism: Sporolactobacillus terrae (Prokaryotes > Bacteria > Bacilli > Sporolactobacillus)
Projected from a reference pathway through KEGG orthologs, so not all of it need apply to this organism.
Class: Metabolism > Metabolism of cofactors and vitamins

## C1-unit interconversion, prokaryotes (module M00140, complete in this genome)
Step 1: Tetrahydrofolate <=> 5,10-Methylenetetrahydrofolate. 5,10-Methylenetetrahydrofolate + Glycine + H2O <=> Tetrahydrofolate + L-Serine (R00945, EC 2.1.2.1). Catalysed by glycine hydroxymethyltransferase: C0679_14255.
Step 2: 5,10-Methylenetetrahydrofolate <=> 5,10-Methenyltetrahydrofolate. 5,10-Methylenetetrahydrofolate + NADP+ <=> 5,10-Methenyltetrahydrofolate + NADPH (R01220, EC 1.5.1.5). Catalysed by methylenetetrahydrofolate dehydrogenase (NADP+) / methenyltetrahydrofolate cyclohydrolase: C0679_07780, C0679_08840.
Step 3: 5,10-Methenyltetrahydrofolate <=> 10-Formyltetrahydrofolate. 5,10-Methenyltetrahydrofolate + H2O <=> 10-Formyltetrahydrofolate + H+ (R01655, EC 3.5.4.9). Catalysed by methylenetetrahydrofolate dehydrogenase (NADP+) / methenyltetrahydrofolate cyclohydrolase: C0679_07780, C0679_08840; methenyltetrahydrofolate cyclohydrolase: C0679_07785.
Step 4: 10-Formyltetrahydrofolate <=> Tetrahydrofolate. Tetrahydrofolate + Formate + ATP <=> ADP + Orthophosphate + 10-Formyltetrahydrofolate (R00943, EC 6.3.4.3). Catalysed by formate--tetrahydrofolate ligase: C0679_07490.

## Further reactions
  L-Cystathionine => L-Cysteine. L-Cystathionine + H2O <=> L-Cysteine + Ammonia + 2-Oxobutanoate (R01001, EC 4.4.1.1). Catalysed by cystathionine gamma-lyase / homocysteine desulfhydrase: C0679_09625.
  L-Methionine => S-Adenosyl-L-methionine. Orthophosphate + Diphosphate + S-Adenosyl-L-methionine <=> ATP + L-Methionine + H2O (R00177, EC 2.5.1.6). Catalysed by S-adenosylmethionine synthetase: C0679_10705.
  5-Methyltetrahydrofolate <=> Tetrahydrofolate. 5-Methyltetrahydrofolate + L-Homocysteine <=> Tetrahydrofolate + L-Methionine (R00946, EC 2.1.1.13). Catalysed by methionine synthase / methylenetetrahydrofolate reductase (NADH): C0679_13785.
  Tetrahydrofolate <=> 5,10-Methylenetetrahydrofolate. [Protein]-S8-aminomethyldihydrolipoyllysine + Tetrahydrofolate <=> Dihydrolipoylprotein + 5,10-Methylenetetrahydrofolate + Ammonia (R04125, EC 2.1.2.10). Catalysed by glycine cleavage system T protein (aminomethyltransferase): gcvT (C0679_08950).
  5,10-Methylenetetrahydrofolate <=> Dihydrofolate. dUMP + 5,10-Methylenetetrahydrofolate <=> Dihydrofolate + dTMP (R02101, EC 2.1.1.45). Catalysed by thymidylate synthase: C0679_07525.
  Dihydrofolate <=> Tetrahydrofolate. Tetrahydrofolate + NAD+ <=> Dihydrofolate + NADH + H+ (R00936, EC 1.5.1.3). Catalysed by dihydrofolate reductase: C0679_07530.
  Dihydrofolate <=> Tetrahydrofolate. Tetrahydrofolate + NADP+ <=> Dihydrofolate + NADPH + H+ (R00939, EC 1.5.1.3). Catalysed by dihydrofolate reductase: C0679_07530.
  5,10-Methylenetetrahydrofolate => 5-Methyltetrahydrofolate. 5-Methyltetrahydrofolate + NAD+ <=> 5,10-Methylenetetrahydrofolate + NADH + H+ (R07168, EC 1.5.1.54). Catalysed by methionine synthase / methylenetetrahydrofolate reductase (NADH): C0679_13785.
  5,10-Methenyltetrahydrofolate => Folinic acid. Folinic acid <=> 5,10-Methenyltetrahydrofolate + H2O (R02300, EC 2.1.2.10). Catalysed by glycine cleavage system T protein (aminomethyltransferase): gcvT.
  Folinic acid => 5,10-Methenyltetrahydrofolate. ATP + Folinic acid + H+ <=> ADP + Orthophosphate + 5,10-Methenyltetrahydrofolate (R02301, EC 6.3.3.2). Catalysed by 5-formyltetrahydrofolate cyclo-ligase: C0679_09250.
  5,10-Methenyltetrahydrofolate => Tetrahydrofolate. 5'-Phosphoribosylglycinamide + 5,10-Methenyltetrahydrofolate + H2O <=> 5'-Phosphoribosyl-N-formylglycinamide + Tetrahydrofolate (R04326, EC 2.1.2.2). Catalysed by phosphoribosylglycinamide formyltransferase 1: C0679_13005.
  10-Formyltetrahydrofolate <=> Tetrahydrofolate. 10-Formyltetrahydrofolate + 5'-Phosphoribosylglycinamide <=> Tetrahydrofolate + 5'-Phosphoribosyl-N-formylglycinamide (R04325, EC 2.1.2.2). Catalysed by phosphoribosylglycinamide formyltransferase 1: C0679_13005.
  10-Formyltetrahydrofolate <=> Tetrahydrofolate. 10-Formyltetrahydrofolate + 1-(5'-Phosphoribosyl)-5-amino-4-imidazolecarboxamide <=> Tetrahydrofolate + 1-(5'-Phosphoribosyl)-5-formamido-4-imidazolecarboxamide (R04560, EC 2.1.2.3). Catalysed by phosphoribosylaminoimidazolecarboxamide formyltransferase / IMP cyclohydrolase: purH (C0679_13000).
  L-Homocysteine => L-Methionine. S-Methyl-L-methionine + L-Homocysteine <=> 2 L-Methionine (R11063, EC 2.1.1.10). Catalysed by homocysteine S-methyltransferase: C0679_03885.
  Folate => Tetrahydrofolate. Tetrahydrofolate + 2 NAD+ <=> Folate + 2 NADH + 2 H+ (R00937, EC 1.5.1.3). Catalysed by dihydrofolate reductase: C0679_07530.
  Folate => Tetrahydrofolate. Tetrahydrofolate + 2 NADP+ <=> Folate + 2 NADPH + 2 H+ (R00940, EC 1.5.1.3). Catalysed by dihydrofolate reductase: C0679_07530.
  Folate <=> Dihydrofolate. Dihydrofolate + NAD+ <=> Folate + NADH + H+ (R02235, EC 1.5.1.3). Catalysed by dihydrofolate reductase: C0679_07530.
  Folate <=> Dihydrofolate. Dihydrofolate + NADP+ <=> Folate + NADPH + H+ (R02236, EC 1.5.1.3). Catalysed by dihydrofolate reductase: C0679_07530.

## Other genes on the map
  C0679_08945: aminomethyl-transferring glycine dehydrogenase [K00282; EC 1.4.4.2]
  C0679_08940: glycine dehydrogenase (aminomethyl-transferring) [K00283; EC 1.4.4.2]
  lpdA (C0679_06120): dihydrolipoyl dehydrogenase [K00382; EC 1.8.1.4]
  lpdA (C0679_08595): dihydrolipoyl dehydrogenase [K00382; EC 1.8.1.4]
  gcvH (C0679_05290): glycine cleavage system protein H [K02437]

## Modules complete in this genome
  C1-unit interconversion, prokaryotes (M00140)
  Glycine cleavage system (M00621)
